A KEGG organism pathway
Organism: Thiobacillus sedimenti (Prokaryotes > Bacteria > Betaproteobacteria > Thiobacillus)
Projected from a reference pathway through KEGG orthologs, so not all of it need apply to this organism.
Only part of this genome's gene assignments is listed here.

## Reaction sequence 1 (genes listed for only part of it)
Step 1: D-Glyceraldehyde 3-phosphate + Pyruvate <=> 1-Deoxy-D-xylulose 5-phosphate. Pyruvate + D-Glyceraldehyde 3-phosphate <=> 1-Deoxy-D-xylulose 5-phosphate + CO2 (R05636, EC 2.2.1.7). Catalysed by 1-deoxy-D-xylulose-5-phosphate synthase: dxs (VA613_04560).
Step 2: 1-Deoxy-D-xylulose 5-phosphate => 2-C-Methyl-D-erythritol 4-phosphate. 2-C-Methyl-D-erythritol 4-phosphate + NADP+ <=> 1-Deoxy-D-xylulose 5-phosphate + NADPH + H+ (R05688, EC 1.1.1.267). Catalysed by 1-deoxy-D-xylulose-5-phosphate reductoisomerase: ispC (VA613_04150).
Step 3: 2-C-Methyl-D-erythritol 4-phosphate => 4-(Cytidine 5'-diphospho)-2-C-methyl-D-erythritol. 2-C-Methyl-D-erythritol 4-phosphate + CTP <=> 4-(Cytidine 5'-diphospho)-2-C-methyl-D-erythritol + Diphosphate (R05633, EC 2.7.7.60). Catalysed by 2-C-methyl-D-erythritol 4-phosphate cytidylyltransferase: ispD (VA613_08265).
Step 4: 4-(Cytidine 5'-diphospho)-2-C-methyl-D-erythritol => 2-Phospho-4-(cytidine 5'-diphospho)-2-C-methyl-D-erythritol. 4-(Cytidine 5'-diphospho)-2-C-methyl-D-erythritol + ATP <=> 2-Phospho-4-(cytidine 5'-diphospho)-2-C-methyl-D-erythritol + ADP (R05634, EC 2.7.1.148). Catalysed by 4-diphosphocytidyl-2-C-methyl-D-erythritol kinase: ispE (VA613_02210).
Step 5: 2-Phospho-4-(cytidine 5'-diphospho)-2-C-methyl-D-erythritol => 2-C-Methyl-D-erythritol 2,4-cyclodiphosphate. 2-Phospho-4-(cytidine 5'-diphospho)-2-C-methyl-D-erythritol <=> 2-C-Methyl-D-erythritol 2,4-cyclodiphosphate + CMP (R05637, EC 4.6.1.12). Catalysed by 2-C-methyl-D-erythritol 2,4-cyclodiphosphate synthase: ispF (VA613_08260).
Step 6: 2-C-Methyl-D-erythritol 2,4-cyclodiphosphate => 1-Hydroxy-2-methyl-2-butenyl 4-diphosphate. 2-C-Methyl-D-erythritol 2,4-cyclodiphosphate + 2 Reduced ferredoxin <=> 1-Hydroxy-2-methyl-2-butenyl 4-diphosphate + H2O + 2 Oxidized ferredoxin (R08689, EC 1.17.7.1). Catalysed by (E)-4-hydroxy-3-methylbut-2-enyl-diphosphate synthase: ispG (VA613_03300). Alternatively: 1-Hydroxy-2-methyl-2-butenyl 4-diphosphate + H2O + Oxidized flavodoxin <=> 2-C-Methyl-D-erythritol 2,4-cyclodiphosphate + Reduced flavodoxin (R10859, EC 1.17.7.3). Catalysed by (E)-4-hydroxy-3-methylbut-2-enyl-diphosphate synthase: ispG.
Step 7: 1-Hydroxy-2-methyl-2-butenyl 4-diphosphate => Isopentenyl diphosphate. 1-Hydroxy-2-methyl-2-butenyl 4-diphosphate + 2 Reduced ferredoxin + 2 H+ <=> Isopentenyl diphosphate + 2 Oxidized ferredoxin + H2O (R05884, EC 1.17.7.4). Catalysed by 4-hydroxy-3-methylbut-2-en-1-yl diphosphate reductase: ispH (VA613_10245).
Step 8: Isopentenyl diphosphate <=> Dimethylallyl diphosphate. Reaction R01123.

## Reaction sequence 2 (genes listed for only part of it)
Step 1: Dimethylallyl diphosphate + Isopentenyl diphosphate => Geranyl diphosphate. Dimethylallyl diphosphate + Isopentenyl diphosphate <=> Diphosphate + Geranyl diphosphate (R01658, EC 2.5.1.1). Catalysed by farnesyl diphosphate synthase: VA613_04565.
Step 2: Geranyl diphosphate + Isopentenyl diphosphate => trans,trans-Farnesyl diphosphate. Geranyl diphosphate + Isopentenyl diphosphate <=> Diphosphate + trans,trans-Farnesyl diphosphate (R02003, EC 2.5.1.10). Catalysed by farnesyl diphosphate synthase: VA613_04565.
Step 3: trans,trans-Farnesyl diphosphate + Isopentenyl diphosphate => Geranylgeranyl diphosphate. Reaction R02061.

## Further reactions
  1-Hydroxy-2-methyl-2-butenyl 4-diphosphate => Dimethylallyl diphosphate. Dimethylallyl diphosphate + 2 Oxidized ferredoxin + H2O <=> 1-Hydroxy-2-methyl-2-butenyl 4-diphosphate + 2 Reduced ferredoxin + 2 H+ (R08210, EC 1.17.7.4). Catalysed by 4-hydroxy-3-methylbut-2-en-1-yl diphosphate reductase: ispH.
  trans,trans-Farnesyl diphosphate => di-trans,poly-cis-Undecaprenyl diphosphate. trans,trans-Farnesyl diphosphate + 8 Isopentenyl diphosphate <=> di-trans,poly-cis-Undecaprenyl diphosphate + 8 Diphosphate (R06447, EC 2.5.1.31). Catalysed by undecaprenyl diphosphate synthase: uppS (VA613_04140).
  trans,trans-Farnesyl diphosphate => all-trans-Octaprenyl diphosphate. trans,trans-Farnesyl diphosphate + 5 Isopentenyl diphosphate <=> all-trans-Octaprenyl diphosphate + 5 Diphosphate (R09248, EC 2.5.1.90). Catalysed by octaprenyl-diphosphate synthase: ispB (VA613_04480).

Name of this pathway: Terpenoid backbone biosynthesis - Thiobacillus sedimenti
KEGG pathway tsw00900
Class: Metabolism > Metabolism of terpenoids and polyketides
